Organism: Trochodendron aralioides
Source: MapMan bin assignment (PLAZA 5.0)

Genes assigned to this bin (2):
- TAR369G0651
- TAR369G1105

MapMan bin: Coenzyme metabolism > molybdenum cofactor biosynthesis > precursor Z biosynthesis > cyclic pyranopterin monophosphate synthase (CNX2)
Identifier: 7.1.1.1
Parent bin: Coenzyme metabolism > molybdenum cofactor biosynthesis > precursor Z biosynthesis
